DNA damage response > mismatch repair (MMR) > MLH1-PMS1 heterodimer
Triticum turgidum, MapMan bin assignment (PLAZA 5.0)

Identifier: 14.7.2
Parent bin: DNA damage response > mismatch repair (MMR)
Child terms with annotated genes: DNA damage response > mismatch repair (MMR) > MLH1-PMS1 heterodimer > component MLH1 (3); DNA damage response > mismatch repair (MMR) > MLH1-PMS1 heterodimer > component PMS1 (2)

DNA damage response > mismatch repair (MMR) > MLH1-PMS1 heterodimer > component MLH1 (3):
TRITD3Bv1G269490 TRITD3Av1G274180 TRITD7Av1G041890

DNA damage response > mismatch repair (MMR) > MLH1-PMS1 heterodimer > component PMS1 (2):
TRITD6Av1G124350, TRITD6Bv1G119700
